Organism: Digitaria exilis
Source: MapMan bin assignment (PLAZA 5.0)

Genes assigned to this bin (4):
Dexi3A01G0005260, Dexi3A01G0005270, Dexi3B01G0005260, DexiUA01G0026150

MapMan bin: Coenzyme metabolism > thiamine pyrophosphate biosynthesis > hydroxymethylpyrimidine diphosphate biosynthesis > bifunctional hydroxymethylpyrimidine kinase and thiamine-phosphate diphosphorylase (Th1)
Identifier: 7.2.1.2
Parent bin: Coenzyme metabolism > thiamine pyrophosphate biosynthesis > hydroxymethylpyrimidine diphosphate biosynthesis
